One subsystem of EMBL GEMs Chitinophaga filiformis DSM 527, a genome-scale metabolic model of Chitinophaga filiformis DSM 527: 3 reactions and 3 genes.
The model file names no subsystems; reactions are grouped by the subsystem or pathway that their identifiers have in BiGG, VMH, KEGG or MetaCyc, so a group may be only a fragment of its pathway.

- AMP + Inorganic triphosphate <=> ADP + Diphosphate in the cytosol. Adenylate kinase (Inorganic triphosphate) (EC 2.7.4.3), encoded by WP_089829676.1.
- CMP + H+ + H2O => Ammonium + UMP in the cytosol. CMP deaminase (EC 3.5.4.12), encoded by WP_089828719.1.
- ATP + Ammonium + UTP => ADP + CTP + 2 H+ + Phosphate in the cytosol. CTP synthase  NH3 (EC 6.3.4.2), encoded by WP_089834916.1.

Genes: WP_089829676.1, WP_089828719.1, WP_089834916.1

Subsystem: Nucleotide Metabolism